CTP biosynthesis via de novo pathway in Palleronia sediminis

Class: Pyrimidine metabolism. Proteins placed by automatic annotation (unreviewed entries).

Sub-pathway: UDP from UMP (UMPK route)
Step 1 of 1: UMP kinase (EC 2.7.4.22). Genes: pyrH (E2L08_02590, A0A4R6AI05)
  UMP + ATP = UDP + ADP [RHEA:24400]

Sub-pathway: CTP from UDP
Step 2 of 2: CTP synthase (glutamine hydrolyzing) (EC 6.3.4.2). Genes: pyrG (E2L08_08125, A0A4R6AAR5)
  UTP + L-glutamine + ATP + H2O = CTP + L-glutamate + ADP + phosphate + 2 H(+) [RHEA:26426]
  L-glutamine + H2O = L-glutamate + NH4(+) [RHEA:15889]
  UTP + NH4(+) + ATP = CTP + ADP + phosphate + 2 H(+) [RHEA:16597]
